Organism: Cryptosporidium andersoni. Proteins placed by automatic annotation (unreviewed entries).

Member: ribonucleoside-diphosphate reductase (EC 1.17.4.1). Genes: cand_006390 (A0A1J4MPQ6)
  a 2'-deoxyribonucleoside 5'-diphosphate + [thioredoxin]-disulfide + H2O = a ribonucleoside 5'-diphosphate + [thioredoxin]-dithiol [RHEA:23252]

Pathway: DNA replication (genetic information processing) in Cryptosporidium andersoni.
